One subsystem of Gut microbiome atlas model msp_0773, a genome-scale metabolic model of unclassified Clostridiales Family XIII. Incertae Sedis (metagenomic species pangenome msp_0773): 21 reactions.
The model file names no subsystems; reactions are grouped by the subsystem or pathway that their identifiers have in BiGG, VMH, KEGG or MetaCyc, so a group may be only a fragment of its pathway.

1. serine O-acetyltransferase, EC 2.3.1.30
   Acetyl-CoA + L-Serine -> CoA + O-Acetyl-L-serine  (cytosol)

2. O3-Acetyl-L-serine acetate-lyase (adding hydrogen sulfide), EC 2.5.1.47, 2.5.1.65, 4.2.99.8
   H2S + O-Acetyl-L-serine -> Acetate + H+ + L-Cysteine  (cytosol)

3. O-Acetyl-L-homoserine succinate-lyase (adding cysteine), EC 2.5.1.49, 4.2.99.9
   L-Cysteine + O-Acetyl-L-homoserine <-> Acetate + Cystathionine  (cytosol)

4. L-Cysteine L-homocysteine-lyase (deaminating), EC 4.1.99.1, 4.4.1.1, 4.4.1.8
   H2O + L-Cysteine -> NH3 + Pyruvate + H2S  (cytosol)

5. L-Cystine Lysteine-lyase (deaminating), EC 4.4.1.1, 4.4.1.8
   H2O + L-Cystine <-> NH3 + Pyruvate + Thiocysteine  (cytosol)

6. O-Acetyl-L-homoserine acetate-lyase (adding methanethiol), EC 2.5.1.49, 4.2.99.8, 4.2.99.10
   H2S + O-Acetyl-L-homoserine -> Acetate + H+ + Homocysteine  (cytosol)

7. S-Adenosyl-L-homocysteine hydrolase, EC 3.3.1.1
   Adenosine + Homocysteine -> H2O + S-Adenosyl-homocysteine  (cytosol)

8. S-Adenosyl-L-homocysteine homocysteinylribohydrolase, EC 3.2.2.9
   H2O + S-Adenosyl-homocysteine <-> Adenine + S-Ribosylhomocysteine  (cytosol)

9. 5-Methyltetrahydrofolate:L-homocysteine S-methyltransferase, EC 2.1.1.13, 2.1.1.14
   5-Methyltetrahydrofolate + Homocysteine -> L-Methionine + Tetrahydrofolate  (cytosol)

10. ATP:L-methione S-adenosyltransferase, EC 2.5.1.6
   H2O + ATP + L-Methionine <-> Phosphate + PPi + S-Adenosyl-L-methionine  (cytosol)

11. L-Methionine methanethiol-lyase (deaminating), EC 4.4.1.11
   H2O + L-Methionine <-> NH3 + 2-Oxobutyrate + MTTL  (cytosol)

12. 2-keto-4-methylthiobutyrate transamination, EC 2.6.1.5, 2.6.1.57
   L-Glutamate + 4-methylthio 2-oxobutyrate <-> 2-Oxoglutarate + L-Methionine  (cytosol)

13. L-Cysteine:2-oxoglutarate aminotransferase, EC 2.6.1.3, 2.6.1.1
   2-Oxoglutarate + L-Cysteine <-> L-Glutamate + Mercaptopyruvate  (cytosol)

14. L-Cysteate:2-oxoglutarate aminotransferase, EC 2.6.1.1
   2-Oxoglutarate + L-Cysteate <-> L-Glutamate + 3-Sulfopyruvate  (cytosol)

15. 3-Sulfino-L-alanine:2-oxoglutarate aminotransferase, EC 2.6.1.1
   L-Glutamate + 3-Sulfinopyruvate -> 2-Oxoglutarate + 3-Sulfinoalanine  (cytosol)

16. L-Cysteine:oxygen oxidoreductase, EC 1.13.11.20
   O2 + L-Cysteine -> H+ + 3-Sulfinoalanine  (cytosol)

17. Acetyl-CoA:L-homoserine O-acetyltransferase, EC 2.3.1.31
   Acetyl-CoA + L-Homoserine -> CoA + O-Acetyl-L-homoserine  (cytosol)

18. O-Acetyl-L-homoserine acetate-lyase (adding methanethiol), EC 2.5.1.49
   H2S2O3 + O-Acetyl-L-homoserine + trdrd -> Acetate + Sulfite + Homocysteine + trdox  (cytosol)

19. Succinyl-CoA:L-homoserine O-succinyltransferase, EC 2.3.1.46
   Succinyl-CoA + L-Homoserine -> CoA + O-Succinyl-L-homoserine  (cytosol)

20. D-Cysteine sulfide-lyase (deaminating), EC 4.4.1.15
   H2O + D-Cysteine -> NH3 + Pyruvate + H2S  (cytosol)

21. L-cysteate bisulfite-lyase (deaminating), EC 4.4.1.25
   H2O + L-Cysteate -> NH3 + Pyruvate + Sulfite  (cytosol)

Subsystem: Cysteine and methionine metabolism